EMBL GEMs unicellular cyanobacterium SU2: Transport, Inner Membrane
Organism: unicellular cyanobacterium SU2
86 reactions and 37 genes.
The model file names no subsystems; reactions are grouped by the subsystem or pathway that their identifiers have in BiGG, VMH, KEGG or MetaCyc, so a group may be only a fragment of its pathway.

- 1,2-Diacyl-sn-glycerol (didodecanoyl, n-C12:0) [periplasm] → 1,2-Diacyl-sn-glycerol (didodecanoyl, n-C12:0) [cytosol]. 1,2 diacylglycerol transport via flipping (periplasm to cytoplasm, n-C12:0), no gene assigned.
- 1,2-Diacyl-sn-glycerol (dihexadecanoyl, n-C16:0) [periplasm] → 1,2-Diacyl-sn-glycerol (dihexadecanoyl, n-C16:0) [cytosol]. 1,2 diacylglycerol transport via flipping (periplasm to cytoplasm, n-C16:0), no gene assigned.
- 1,2-Diacyl-sn-glycerol (dihexadec-9-enoyl, n-C16:1) [periplasm] → 1,2-Diacyl-sn-glycerol (dihexadec-9-enoyl, n-C16:1) [cytosol]. 1,2 diacylglycerol transport via flipping (periplasm to cytoplasm, n-C16:1), no gene assigned.
- 1,2-Diacyl-sn-glycerol (dioctadecanoyl, n-C18:0) [periplasm] → 1,2-Diacyl-sn-glycerol (dioctadecanoyl, n-C18:0) [cytosol]. 1,2 diacylglycerol transport via flipping (periplasm to cytoplasm, n-C18:0), no gene assigned.
- 1,2-Diacyl-sn-glycerol (dioctadec-11-enoyl, n-C18:1) [periplasm] → 1,2-Diacyl-sn-glycerol (dioctadec-11-enoyl, n-C18:1) [cytosol]. 1,2 diacylglycerol transport via flipping (periplasm to cytoplasm, n-C18:1), no gene assigned.
- 2-tetradecanoyl-sn-glycerol 3-phosphate [periplasm] → 2-tetradecanoyl-sn-glycerol 3-phosphate [cytosol]. 2-Acyl-sn-glycero-3-phosphatidate (n-C14:0) transporter via facilitated diffusion (periplasm), no gene assigned.
- 2-tetradec-7-enoyl-sn-glycerol 3-phosphate [periplasm] → 2-tetradec-7-enoyl-sn-glycerol 3-phosphate [cytosol]. 2-Acyl-sn-glycero-3-phosphatidate (n-C14:1) transporter via facilitated diffusion (periplasm), no gene assigned.
- 2-octadecanoyl-sn-glycerol 3-phosphate [periplasm] → 2-octadecanoyl-sn-glycerol 3-phosphate [cytosol]. 2-Acyl-sn-glycero-3-phosphatidate (n-C18:0) transporter via facilitated diffusion (periplasm), no gene assigned.
- 2-octadec-11-enoyl-sn-glycerol 3-phosphate [periplasm] → 2-octadec-11-enoyl-sn-glycerol 3-phosphate [cytosol]. 2-Acyl-sn-glycero-3-phosphatidate (n-C18:1) transporter via facilitated diffusion (periplasm), no gene assigned.
- 2-Acyl-sn-glycero-3-phosphoethanolamine (n-C12:0) [periplasm] → 2-Acyl-sn-glycero-3-phosphoethanolamine (n-C12:0) [cytosol]. 2-Acyl-sn-glycero-3-phosphoethanolamine (n-C12:0) transporter via facilitated diffusion (periplasm), no gene assigned.
- 2-Acyl-sn-glycero-3-phosphoethanolamine (n-C14:0) [periplasm] → 2-Acyl-sn-glycero-3-phosphoethanolamine (n-C14:0) [cytosol]. 2-Acyl-sn-glycero-3-phosphoethanolamine (n-C14:0) transporter via facilitated diffusion (periplasm), no gene assigned.
- 2-Acyl-sn-glycero-3-phosphoethanolamine (n-C14:1) [periplasm] → 2-Acyl-sn-glycero-3-phosphoethanolamine (n-C14:1) [cytosol]. 2-Acyl-sn-glycero-3-phosphoethanolamine (n-C14:1) transporter via facilitated diffusion (periplasm), no gene assigned.
- 2-Acyl-sn-glycero-3-phosphoethanolamine (n-C16:0) [periplasm] → 2-Acyl-sn-glycero-3-phosphoethanolamine (n-C16:0) [cytosol]. 2-Acyl-sn-glycero-3-phosphoethanolamine (n-C16:0) transporter via facilitated diffusion (periplasm), no gene assigned.
- 2-Acyl-sn-glycero-3-phosphoethanolamine (n-C16:1) [periplasm] → 2-Acyl-sn-glycero-3-phosphoethanolamine (n-C16:1) [cytosol]. 2-Acyl-sn-glycero-3-phosphoethanolamine (n-C16:1) transporter via facilitated diffusion (periplasm), no gene assigned.
- 2-Acyl-sn-glycero-3-phosphoethanolamine (n-C18:0) [periplasm] → 2-Acyl-sn-glycero-3-phosphoethanolamine (n-C18:0) [cytosol]. 2-Acyl-sn-glycero-3-phosphoethanolamine (n-C18:0) transporter via facilitated diffusion (periplasm), no gene assigned.
- 2-Acyl-sn-glycero-3-phosphoethanolamine (n-C18:1) [periplasm] → 2-Acyl-sn-glycero-3-phosphoethanolamine (n-C18:1) [cytosol]. 2-Acyl-sn-glycero-3-phosphoethanolamine (n-C18:1) transporter via facilitated diffusion (periplasm), no gene assigned.
- 2-Acyl-sn-glycero-3-phosphoglycerol (n-C12:0) [periplasm] → 2-Acyl-sn-glycero-3-phosphoglycerol (n-C12:0) [cytosol]. 2-Acyl-sn-glycero-3-phosphoglycerol (n-C12:0) transporter via facilitated diffusion (periplasm), no gene assigned.
- 2-Acyl-sn-glycero-3-phosphoglycerol (n-C14:0) [periplasm] → 2-Acyl-sn-glycero-3-phosphoglycerol (n-C14:0) [cytosol]. 2-Acyl-sn-glycero-3-phosphoglycerol (n-C14:0) transporter via facilitated diffusion (periplasm), no gene assigned.
- 2-Acyl-sn-glycero-3-phosphoglycerol (n-C14:1) [periplasm] → 2-Acyl-sn-glycero-3-phosphoglycerol (n-C14:1) [cytosol]. 2-Acyl-sn-glycero-3-phosphoglycerol (n-C14:1) transporter via facilitated diffusion (periplasm), no gene assigned.
- 2-Acyl-sn-glycero-3-phosphoglycerol (n-C16:0) [periplasm] → 2-Acyl-sn-glycero-3-phosphoglycerol (n-C16:0) [cytosol]. 2-Acyl-sn-glycero-3-phosphoglycerol (n-C16:0) transporter via facilitated diffusion (periplasm), no gene assigned.
- 2-Acyl-sn-glycero-3-phosphoglycerol (n-C18:0) [periplasm] → 2-Acyl-sn-glycero-3-phosphoglycerol (n-C18:0) [cytosol]. 2-Acyl-sn-glycero-3-phosphoglycerol (n-C18:0) transporter via facilitated diffusion (periplasm), no gene assigned.
- 2-Acyl-sn-glycero-3-phosphoglycerol (n-C18:1) [periplasm] → 2-Acyl-sn-glycero-3-phosphoglycerol (n-C18:1) [cytosol]. 2-Acyl-sn-glycero-3-phosphoglycerol (n-C18:1) transporter via facilitated diffusion (periplasm), no gene assigned.
- ATP [cytosol] + H2O [cytosol] + L-Alanine [periplasm] → ADP [cytosol] + L-Alanine [cytosol] + H+ [cytosol] + Phosphate [cytosol]. L-alanine transport via ABC system (periplasm), encoded by WP_085432856.1 and WP_085433216.1 and WP_085433251.1 and WP_085433851.1 and WP_085435222.1.
- ATP [cytosol] + H2O [cytosol] + D-Alanyl-D-alanine [periplasm] → ADP [cytosol] + D-Alanyl-D-alanine [cytosol] + H+ [cytosol] + Phosphate [cytosol]. D-alanyl-D-alanine (DalaDala) transport via ABC system (periplasm), no gene assigned.
- ATP [cytosol] + H2O [cytosol] + L-Aspartate [periplasm] → ADP [cytosol] + L-Aspartate [cytosol] + H+ [cytosol] + Phosphate [cytosol]. L-aspartate transport via ABC system (periplasm) (EC 3.6.3.21), encoded by WP_085433511.1 and WP_085433524.1 and WP_085433814.1 and WP_085436538.1.
- ATP [cytosol] + H2O [cytosol] + Calcium [periplasm] → ADP [cytosol] + Calcium [cytosol] + H+ [cytosol] + Phosphate [cytosol]. Calcium transport via ABC system (periplasm) (EC 3.6.3.8), encoded by WP_085433083.1 or WP_085434571.1.
- CO2 [periplasm] ⇌ CO2 [cytosol]. CO2 transporter via diffusion (periplasm), spontaneous (no gene).
- ATP [cytosol] + H2O [cytosol] + Cu2+ [periplasm] → ADP [cytosol] + Cu2+ [cytosol] + H+ [cytosol] + Phosphate [cytosol]. Copper transport via ABC system (periplasm) (EC 3.6.3.4), encoded by WP_085436948.1.
- D-Alanine [periplasm] + H+ [periplasm] → D-Alanine [cytosol] + H+ [cytosol]. D-alanine transport in via proton symport (periplasm), no gene assigned.
- GTP [cytosol] + H2O [cytosol] + Fe2+ [periplasm] → Fe2+ [cytosol] + GDP [cytosol] + H+ [cytosol] + Phosphate [cytosol]. Iron (II) transport via ABC system (GTP) (periplasm), encoded by WP_085434896.1.
- GTP [cytosol] + H2O [cytosol] + Fe3+ [periplasm] → Fe3+ [cytosol] + GDP [cytosol] + H+ [cytosol] + Phosphate [cytosol]. Iron (III) transport via ABC system (GTP) (periplasm), encoded by WP_085434896.1.
- Formamide [cytosol] ⇌ Formamide [periplasm]. Formamide transport, no gene assigned.
- D-Gluconate [periplasm] + H+ [periplasm] ⇌ D-Gluconate [cytosol] + H+ [cytosol]. D-gluconate transport via proton symport, reversible (periplasm), no gene assigned.
- D-Glucuronate [periplasm] + H+ [periplasm] ⇌ D-Glucuronate [cytosol] + H+ [cytosol]. D-glucuronate transport via proton symport, reversible (periplasm), encoded by WP_085436764.1.
- ATP [cytosol] + H2O [cytosol] + L-Glutamine [periplasm] → ADP [cytosol] + L-Glutamine [cytosol] + H+ [cytosol] + Phosphate [cytosol]. L-glutamine transport via ABC system (periplasm) (EC 3.6.3.21), encoded by WP_085432856.1 and WP_085433216.1 and WP_085433251.1 and WP_085433851.1 and WP_085435222.1.
- ATP [cytosol] + H2O [cytosol] + L-Glutamate [periplasm] → ADP [cytosol] + L-Glutamate [cytosol] + H+ [cytosol] + Phosphate [cytosol]. L-glutamate transport via ABC system (periplasm) (EC 3.6.3.21), encoded by WP_085433511.1 and WP_085433524.1 and WP_085433814.1 and WP_085436538.1.
- L-Glutamate [periplasm] + H+ [periplasm] ⇌ L-Glutamate [cytosol] + H+ [cytosol]. L-glutamate transport via proton symport, reversible (periplasm), encoded by WP_085433681.1 and WP_085436635.1 and WP_085436636.1.
- Glycerol [cytosol] ⇌ Glycerol [periplasm]. Glycerol transport via channel (periplasm), spontaneous (no gene).
- ATP [cytosol] + H2O [cytosol] + Reduced glutathione [periplasm] → ADP [cytosol] + Reduced glutathione [cytosol] + H+ [cytosol] + Phosphate [cytosol]. Reduced glutathione via ABC system (periplasm), encoded by WP_085432483.1 and WP_085432484.1 and WP_085434278.1 and WP_085434336.1.
- Sodium [periplasm] + Bicarbonate [periplasm] → Bicarbonate [cytosol] + Sodium [cytosol]. Bicarbonate transport (Na/HCO3 cotransport periplasme), encoded by WP_085433365.1 or WP_085434952.1.
- H2O [periplasm] ⇌ H2O [cytosol]. H2O transport via diffusion (periplasm), encoded by WP_085433623.1 (can also be spontaneous).
- ATP [cytosol] + H2O [cytosol] + L-Histidine [periplasm] → ADP [cytosol] + H+ [cytosol] + L-Histidine [cytosol] + Phosphate [cytosol]. L-histidine transport via ABC system (periplasm) (EC 3.6.3.21), encoded by (WP_085433511.1 and WP_085433524.1 and WP_085433814.1 and WP_085436538.1) or (WP_085432856.1 and WP_085433216.1 and WP_085433251.1 and WP_085433851.1 and WP_085435222.1).
- ATP [cytosol] + H2O [cytosol] + L-Isoleucine [periplasm] → ADP [cytosol] + H+ [cytosol] + L-Isoleucine [cytosol] + Phosphate [cytosol]. L-isoleucine transport via ABC system (periplasm), encoded by WP_085433511.1 and WP_085433524.1 and WP_085433814.1 and WP_085436538.1.
- H+ [periplasm] + L-Isoleucine [periplasm] ⇌ H+ [cytosol] + L-Isoleucine [cytosol]. L-isoleucine reversible transport via proton symport (periplasm), no gene assigned.
- Myo-Inositol [periplasm] + Sodium [periplasm] → Myo-Inositol [cytosol] + Sodium [cytosol]. Na+/myo-inositol symporter (periplasm), encoded by WP_085436368.1.
- ATP [cytosol] + H2O [cytosol] + L-Leucine [periplasm] → ADP [cytosol] + H+ [cytosol] + L-Leucine [cytosol] + Phosphate [cytosol]. L-leucine transport via ABC system (periplasm), encoded by (WP_085433511.1 and WP_085433524.1 and WP_085433814.1 and WP_085436538.1) or (WP_085432856.1 and WP_085433216.1 and WP_085433251.1 and WP_085433851.1 and WP_085435222.1).
- ATP [cytosol] + H2O [cytosol] + L-Methionine [periplasm] → ADP [cytosol] + H+ [cytosol] + L-Methionine [cytosol] + Phosphate [cytosol]. L-methionine transport via ABC system (periplasm), encoded by WP_085433511.1 and WP_085433524.1 and WP_085433814.1 and WP_085436538.1.
- H+ [periplasm] + Mn2+ [periplasm] → H+ [cytosol] + Mn2+ [cytosol]. Manganese (Mn+2) transport in via proton symport (periplasm), encoded by WP_085436116.1 and WP_085436117.1 and WP_085436118.1.
- ATP [cytosol] + H2O [cytosol] + 1,2-didodecanoyl-sn-glycerol 3-phosphate [cytosol] → ADP [cytosol] + H+ [cytosol] + Phosphate [cytosol] + 1,2-didodecanoyl-sn-glycerol 3-phosphate [periplasm]. Phosphatidate transport via ABC system (n-C12:0, periplasm), encoded by WP_085433160.1 or WP_085433933.1.
- ATP [cytosol] + H2O [cytosol] + 1,2-ditetradecanoyl-sn-glycerol 3-phosphate [cytosol] → ADP [cytosol] + H+ [cytosol] + Phosphate [cytosol] + 1,2-ditetradecanoyl-sn-glycerol 3-phosphate [periplasm]. Phosphatidate transport via ABC system (n-C14:0, periplasm), encoded by WP_085433160.1 or WP_085433933.1.
- ATP [cytosol] + H2O [cytosol] + 1,2-ditetradec-7-enoyl-sn-glycerol 3-phosphate [cytosol] → ADP [cytosol] + H+ [cytosol] + Phosphate [cytosol] + 1,2-ditetradec-7-enoyl-sn-glycerol 3-phosphate [periplasm]. Phosphatidate transport via ABC system (n-C14:1, periplasm), encoded by WP_085433160.1 or WP_085433933.1.
- ATP [cytosol] + H2O [cytosol] + 1,2-dihexadecanoyl-sn-glycerol 3-phosphate [cytosol] → ADP [cytosol] + H+ [cytosol] + Phosphate [cytosol] + 1,2-dihexadecanoyl-sn-glycerol 3-phosphate [periplasm]. Phosphatidate transport via ABC system (n-C16:0, periplasm), encoded by WP_085433160.1 or WP_085433933.1.
- ATP [cytosol] + H2O [cytosol] + 1,2-dihexadec-9-enoyl-sn-glycerol 3-phosphate [cytosol] → ADP [cytosol] + H+ [cytosol] + Phosphate [cytosol] + 1,2-dihexadec-9-enoyl-sn-glycerol 3-phosphate [periplasm]. Phosphatidate transport via ABC system (n-C16:1, periplasm), encoded by WP_085433160.1 or WP_085433933.1.
- ATP [cytosol] + H2O [cytosol] + 1,2-dioctadecanoyl-sn-glycerol 3-phosphate [cytosol] → ADP [cytosol] + H+ [cytosol] + Phosphate [cytosol] + 1,2-dioctadecanoyl-sn-glycerol 3-phosphate [periplasm]. Phosphatidate transport via ABC system (n-C18:0, periplasm), encoded by WP_085433160.1 or WP_085433933.1.
- ATP [cytosol] + H2O [cytosol] + 1,2-dioctadec-11-enoyl-sn-glycerol 3-phosphate [cytosol] → ADP [cytosol] + H+ [cytosol] + Phosphate [cytosol] + 1,2-dioctadec-11-enoyl-sn-glycerol 3-phosphate [periplasm]. Phosphatidate transport via ABC system (n-C18:1, periplasm), encoded by WP_085433160.1 or WP_085433933.1.
- ATP [cytosol] + H2O [cytosol] + Phosphatidylethanolamine (didodecanoyl, n-C12:0) [cytosol] → ADP [cytosol] + H+ [cytosol] + Phosphate [cytosol] + Phosphatidylethanolamine (didodecanoyl, n-C12:0) [periplasm]. Phosphatidylethanolamine transport via ABC system (n-C12:0, periplasm), encoded by WP_085433160.1 or WP_085433933.1 or WP_085436227.1.
- ATP [cytosol] + H2O [cytosol] + Phosphatidylethanolamine (ditetradecanoyl, n-C14:0) [cytosol] → ADP [cytosol] + H+ [cytosol] + Phosphate [cytosol] + Phosphatidylethanolamine (ditetradecanoyl, n-C14:0) [periplasm]. Phosphatidylethanolamine transport via ABC system (n-C14:0, periplasm), encoded by WP_085433160.1 or WP_085433933.1.
- ATP [cytosol] + H2O [cytosol] + Phosphatidylethanolamine (ditetradec-7-enoyl, n-C14:1) [cytosol] → ADP [cytosol] + H+ [cytosol] + Phosphate [cytosol] + Phosphatidylethanolamine (ditetradec-7-enoyl, n-C14:1) [periplasm]. Phosphatidylethanolamine transport via ABC system (n-C14:1, periplasm), encoded by WP_085433160.1 or WP_085433933.1.
- ATP [cytosol] + H2O [cytosol] + Phosphatidylethanolamine (dihexadecanoyl, n-C16:0) [cytosol] → ADP [cytosol] + H+ [cytosol] + Phosphate [cytosol] + Phosphatidylethanolamine (dihexadecanoyl, n-C16:0) [periplasm]. Phosphatidylethanolamine transport via ABC system (n-C16:0, periplasm), encoded by WP_085433160.1 or WP_085433933.1 or WP_085436227.1.
- ATP [cytosol] + H2O [cytosol] + Phosphatidylethanolamine (dihexadec-9enoyl, n-C16:1) [cytosol] → ADP [cytosol] + H+ [cytosol] + Phosphate [cytosol] + Phosphatidylethanolamine (dihexadec-9enoyl, n-C16:1) [periplasm]. Phosphatidylethanolamine transport via ABC system (n-C16:1, periplasm), encoded by WP_085433160.1 or WP_085433933.1 or WP_085436227.1.
- ATP [cytosol] + H2O [cytosol] + Phosphatidylethanolamine (dioctadecanoyl, n-C18:0) [cytosol] → ADP [cytosol] + H+ [cytosol] + Phosphate [cytosol] + Phosphatidylethanolamine (dioctadecanoyl, n-C18:0) [periplasm]. Phosphatidylethanolamine transport via ABC system (n-C18:0, periplasm), encoded by WP_085433160.1 or WP_085433933.1 or WP_085436227.1.
- ATP [cytosol] + H2O [cytosol] + Phosphatidylethanolamine (dioctadec-11-enoyl, n-C18:1) [cytosol] → ADP [cytosol] + H+ [cytosol] + Phosphate [cytosol] + Phosphatidylethanolamine (dioctadec-11-enoyl, n-C18:1) [periplasm]. Phosphatidylethanolamine transport via ABC system (n-C18:1, periplasm), encoded by WP_085433160.1 or WP_085433933.1 or WP_085436227.1.
- ATP [cytosol] + H2O [cytosol] + Phosphatidylglycerol (didodecanoyl, n-C12:0) [cytosol] → ADP [cytosol] + H+ [cytosol] + Phosphate [cytosol] + Phosphatidylglycerol (didodecanoyl, n-C12:0) [periplasm]. Phosphatidylglycerol transport via ABC system (n-C12:0, periplasm), encoded by WP_085433160.1 or WP_085433933.1.
- ATP [cytosol] + H2O [cytosol] + Phosphatidylglycerol (ditetradecanoyl, n-C14:0) [cytosol] → ADP [cytosol] + H+ [cytosol] + Phosphate [cytosol] + Phosphatidylglycerol (ditetradecanoyl, n-C14:0) [periplasm]. Phosphatidylglycerol transport via ABC system (n-C14:0, periplasm), encoded by WP_085433160.1 or WP_085433933.1.
- ATP [cytosol] + H2O [cytosol] + Phosphatidylglycerol (ditetradec-7-enoyl, n-C14:1) [cytosol] → ADP [cytosol] + H+ [cytosol] + Phosphate [cytosol] + Phosphatidylglycerol (ditetradec-7-enoyl, n-C14:1) [periplasm]. Phosphatidylglycerol transport via ABC system (n-C14:1, periplasm), encoded by WP_085433160.1 or WP_085433933.1.
- ATP [cytosol] + H2O [cytosol] + Phosphatidylglycerol (dihexadecanoyl, n-C16:0) [cytosol] → ADP [cytosol] + H+ [cytosol] + Phosphate [cytosol] + Phosphatidylglycerol (dihexadecanoyl, n-C16:0) [periplasm]. Phosphatidylglycerol transport via ABC system (n-C16:0, periplasm), encoded by WP_085433160.1 or WP_085433933.1.
- ATP [cytosol] + H2O [cytosol] + Phosphatidylglycerol (dihexadec-9-enoyl, n-C16:1) [cytosol] → ADP [cytosol] + H+ [cytosol] + Phosphate [cytosol] + Phosphatidylglycerol (dihexadec-9-enoyl, n-C16:1) [periplasm]. Phosphatidylglycerol transport via ABC system (n-C16:1, periplasm), encoded by WP_085433160.1 or WP_085433933.1.
- ATP [cytosol] + H2O [cytosol] + Phosphatidylglycerol (dioctadecanoyl, n-C18:0) [cytosol] → ADP [cytosol] + H+ [cytosol] + Phosphate [cytosol] + Phosphatidylglycerol (dioctadecanoyl, n-C18:0) [periplasm]. Phosphatidylglycerol transport via ABC system (n-C18:0, periplasm), encoded by WP_085433160.1 or WP_085433933.1.
- ATP [cytosol] + H2O [cytosol] + Phosphatidylglycerol (dioctadec-11-enoyl, n-C18:1) [cytosol] → ADP [cytosol] + H+ [cytosol] + Phosphate [cytosol] + Phosphatidylglycerol (dioctadec-11-enoyl, n-C18:1) [periplasm]. Phosphatidylglycerol transport via ABC system (n-C18:1, periplasm), encoded by WP_085433160.1 or WP_085433933.1.
- ATP [cytosol] + H2O [cytosol] + Phosphatidylglycerophosphate (dihexadecanoyl, n-C16:0) [cytosol] → ADP [cytosol] + H+ [cytosol] + Phosphate [cytosol] + Phosphatidylglycerophosphate (dihexadecanoyl, n-C16:0) [periplasm]. Phosphatidylglycerophosphate transport via ABC system (n-C16:0, periplasm), encoded by WP_085433160.1 or WP_085433933.1 or WP_085436227.1.
- ATP [cytosol] + H2O [cytosol] + Phosphatidylglycerophosphate (dihexadec-9-enoyl, n-C16:1) [cytosol] → ADP [cytosol] + H+ [cytosol] + Phosphate [cytosol] + Phosphatidylglycerophosphate (dihexadec-9-enoyl, n-C16:1) [periplasm]. Phosphatidylglycerophosphate transport via ABC system (n-C16:1, periplasm), encoded by WP_085433160.1 or WP_085433933.1 or WP_085436227.1.
- ATP [cytosol] + H2O [cytosol] + Phosphatidylglycerophosphate (dioctadecanoyl, n-C18:0) [cytosol] → ADP [cytosol] + H+ [cytosol] + Phosphate [cytosol] + Phosphatidylglycerophosphate (dioctadecanoyl, n-C18:0) [periplasm]. Phosphatidylglycerophosphate transport via ABC system (n-C18:0, periplasm), encoded by WP_085433160.1 or WP_085433933.1 or WP_085436227.1.
- ATP [cytosol] + H2O [cytosol] + Phosphatidylglycerophosphate (dioctadec-11-enoyl, n-C18:1) [cytosol] → ADP [cytosol] + H+ [cytosol] + Phosphate [cytosol] + Phosphatidylglycerophosphate (dioctadec-11-enoyl, n-C18:1) [periplasm]. Phosphatidylglycerophosphate transport via ABC system (n-C18:1, periplasm), encoded by WP_085433160.1 or WP_085433933.1 or WP_085436227.1.
- H2O [cytosol] + Diphosphate [cytosol] → 2 Phosphate [cytosol] + H+ [periplasm]. Inorganic diphosphatase (one proton translocation) (periplasm) (EC 3.6.1.1), encoded by WP_085436411.1.
- ATP [cytosol] + H2O [cytosol] + L-Proline [periplasm] → ADP [cytosol] + H+ [cytosol] + Phosphate [cytosol] + L-Proline [cytosol]. L-proline transport via ABC system (periplasm), encoded by (WP_085433511.1 and WP_085433524.1 and WP_085433814.1 and WP_085436538.1) or (WP_085432856.1 and WP_085433216.1 and WP_085433251.1 and WP_085433851.1 and WP_085435222.1).
- H+ [periplasm] + L-Proline [periplasm] ⇌ H+ [cytosol] + L-Proline [cytosol]. L-proline reversible transport via proton symport (periplasm), no gene assigned.
- Sodium [periplasm] + L-Proline [periplasm] → Sodium [cytosol] + L-Proline [cytosol]. Na+/Proline-L symporter (periplasm), encoded by WP_085433861.1.
- 3 H+ [periplasm] + D-tartrate [periplasm] → 3 H+ [cytosol] + D-tartrate [cytosol]. D-tartrate transport via proton symport (3 H) (periplasm), no gene assigned.
- H+ [periplasm] + Uridine [periplasm] ⇌ H+ [cytosol] + Uridine [cytosol]. Uridine transport in via proton symport (periplasm), no gene assigned.
- ATP [cytosol] + H2O [cytosol] + L-Valine [periplasm] → ADP [cytosol] + H+ [cytosol] + Phosphate [cytosol] + L-Valine [cytosol]. L-valine transport via ABC system (periplasm), encoded by WP_085433511.1 and WP_085433524.1 and WP_085433814.1 and WP_085436538.1.
- ATP [cytosol] + H2O [cytosol] + L-Arginine [periplasm] → ADP [cytosol] + L-Arginine [cytosol] + H+ [cytosol] + Phosphate [cytosol]. L-arginine transport via ABC system (periplasm) (EC 3.6.3.21), encoded by WP_085433511.1 and WP_085433524.1 and WP_085433814.1 and WP_085436538.1.
- L-Arginine [cytosol] + H+ [periplasm] → H+ [cytosol] + L-Arginine [periplasm]. L-arginine transport out via proton antiport (cytoplasm to periplasm), no gene assigned.
- H+ [cytosol] + Indole [cytosol] → H+ [periplasm] + Indole [periplasm]. Indole transport via proton symport, irreversible (periplasm), encoded by WP_085432720.1 or (WP_085436231.1 and WP_085436232.1).
- H+ [periplasm] + Indole [periplasm] ⇌ H+ [cytosol] + Indole [cytosol]. Indole transport via proton symport, reversible (periplasm), no gene assigned.
- H+ [periplasm] + Melibiose [periplasm] → H+ [cytosol] + Melibiose [cytosol]. Melibiose transport in via symport (periplasm), encoded by WP_085434786.1.
- Melibiose [cytosol] + H+ [periplasm] → H+ [cytosol] + Melibiose [periplasm]. Melibiose transport in via antiport (periplasm), no gene assigned.